Hydrogen sulfide biosynthesis in Aurantiacibacter marinus

Class: Sulfur metabolism. Proteins placed by automatic annotation (unreviewed entries).

Sub-pathway: sulfite from sulfate
Step 1 of 3: sulfate adenylyltransferase (EC 2.7.7.4); adenylyl-sulfate kinase (EC 2.7.1.25). Genes: cysC (AAV99_02650, A0A0H0XQ96)
  sulfate + ATP + H(+) = adenosine 5'-phosphosulfate + diphosphate [RHEA:18133]
  adenosine 5'-phosphosulfate + ATP = 3'-phosphoadenylyl sulfate + ADP + H(+) [RHEA:24152]
